Integrated stress response (ISR) signaling pathway - Enterobacter cloacae ECNIH5
KEGG pathway ecli04156
Organism: Enterobacter cloacae ECNIH5 (Prokaryotes > Bacteria > Enterobacteria > Enterobacter)
Derived from the reference map by orthology, which does not show that the pathway is active here.
Class: Cellular Processes > Cell growth and death

Genes:
- ECNIH5_05245: heat shock protein 90 [K04079]
- ECNIH5_06180: tRNA-Met [K14230]
- ECNIH5_06200: tRNA-Met [K14230]
- ECNIH5_17170: tRNA-Met [K14230]
- ECNIH5_17175: tRNA-Met [K14230]
- ECNIH5_17180: tRNA-Met [K14230]
- ECNIH5_18740: tRNA-Met [K14230]
- ECNIH5_19260: tRNA-Met [K14230]
- dnaK (ECNIH5_03385): molecular chaperone DnaK [K04043]
- groEL (ECNIH5_02100): molecular chaperone GroEL [K04077; EC 5.6.1.7]
- ECNIH5_12065: transporter [K07232; EC 4.3.2.7]
